Organism: Promerops cafer. Proteins placed by automatic annotation (unreviewed entries).

Sub-pathway: acetoacetate from (S)-3-hydroxy-3-methylglutaryl-CoA
Step 1 of 1: hydroxymethylglutaryl-CoA lyase (EC 4.1.3.4). Genes: Hmgcll1 (PROCAF_R08002, A0A7K6Y683), Hmgcl (PROCAF_R08706, A0A7K6Y6D4)
  (3S)-3-hydroxy-3-methylglutaryl-CoA = acetoacetate + acetyl-CoA [RHEA:24404]

Pathway: (S)-3-hydroxy-3-methylglutaryl-CoA degradation (metabolic intermediate metabolism) in Promerops cafer.
